L-histidine biosynthesis in Pantoea alhagi

Class: Amino-acid biosynthesis. Proteins placed by automatic annotation (unreviewed entries).

Sub-pathway: L-histidine from 5-phospho-alpha-D-ribose 1-diphosphate
Step 1 of 9: ATP phosphoribosyltransferase (EC 2.4.2.17). Genes: hisG (B1H58_14645, A0A1W6B7U9)
  1-(5-phospho-beta-D-ribosyl)-ATP + diphosphate = 5-phospho-alpha-D-ribose 1-diphosphate + ATP [RHEA:18473]
Step 3 of 9: phosphoribosyl-AMP cyclohydrolase (EC 3.5.4.19); phosphoribosyl-ATP diphosphatase (EC 3.6.1.31). Genes: hisI (B1H58_14610, A0A1W6B7S3)
  1-(5-phospho-beta-D-ribosyl)-5'-AMP + H2O = 1-(5-phospho-beta-D-ribosyl)-5-[(5-phospho-beta-D-ribosylamino)methylideneamino]imidazole-4-carboxamide [RHEA:20049]
  1-(5-phospho-beta-D-ribosyl)-ATP + H2O = 1-(5-phospho-beta-D-ribosyl)-5'-AMP + diphosphate + H(+) [RHEA:22828]
Step 4 of 9: 1-(5-phosphoribosyl)-5-[(5-phosphoribosylamino)methylideneamino]imidazole-4-carboxamide isomerase (EC 5.3.1.16). Genes: hisA (B1H58_14620, A0A1W6B7T1)
  1-(5-phospho-beta-D-ribosyl)-5-[(5-phospho-beta-D-ribosylamino)methylideneamino]imidazole-4-carboxamide = 5-[(5-phospho-1-deoxy-D-ribulos-1-ylimino)methylamino]-1-(5-phospho-beta-D-ribosyl)imidazole-4-carboxamide [RHEA:15469]
Step 5 of 9: imidazole glycerol-phosphate synthase (EC 4.3.2.10). Genes: hisF (B1H58_14615, A0A1W6B7T6)
  5-[(5-phospho-1-deoxy-D-ribulos-1-ylimino)methylamino]-1-(5-phospho-beta-D-ribosyl)imidazole-4-carboxamide + L-glutamine = D-erythro-1-(imidazol-4-yl)glycerol 3-phosphate + 5-amino-1-(5-phospho-beta-D-ribosyl)imidazole-4-carboxamide + L-glutamate + H(+) [RHEA:24793]
Step 5 of 9: imidazole glycerol-phosphate synthase (EC 4.3.2.10); glutaminase (EC 3.5.1.2). Genes: hisH (B1H58_14625, A0A1W6B7Y9)
  5-[(5-phospho-1-deoxy-D-ribulos-1-ylimino)methylamino]-1-(5-phospho-beta-D-ribosyl)imidazole-4-carboxamide + L-glutamine = D-erythro-1-(imidazol-4-yl)glycerol 3-phosphate + 5-amino-1-(5-phospho-beta-D-ribosyl)imidazole-4-carboxamide + L-glutamate + H(+) [RHEA:24793]
  L-glutamine + H2O = L-glutamate + NH4(+) [RHEA:15889]
Step 6 of 9: imidazoleglycerol-phosphate dehydratase (EC 4.2.1.19); histidinol-phosphatase (EC 3.1.3.15). Genes: hisB (B1H58_14630, A0A1W6B7X0)
  D-erythro-1-(imidazol-4-yl)glycerol 3-phosphate = 3-(imidazol-4-yl)-2-oxopropyl phosphate + H2O [RHEA:11040]
  L-histidinol phosphate + H2O = L-histidinol + phosphate [RHEA:14465]
Step 7 of 9: histidinol-phosphate transaminase (EC 2.6.1.9). Genes: hisC (B1H58_14635, A0A1W6B7R8)
  L-histidinol phosphate + 2-oxoglutarate = 3-(imidazol-4-yl)-2-oxopropyl phosphate + L-glutamate [RHEA:23744]
Step 9 of 9: histidinol dehydrogenase (EC 1.1.1.23). Genes: hisD (B1H58_14640, A0A1W6B7S6)
  L-histidinol + 2 NAD(+) + H2O = L-histidine + 2 NADH + 3 H(+) [RHEA:20641]
